Organism: Mycobacterium intermedium. Proteins placed by automatic annotation (unreviewed entries).

Sub-pathway: sn-glycerol 3-phosphate from glycerol
Step 1 of 1: glycerol kinase (EC 2.7.1.30). Genes: glpK (BST27_16555, A0A1E3SK03)
  glycerol + ATP = sn-glycerol 3-phosphate + ADP + H(+) [RHEA:21644]

Pathway: glycerol degradation via glycerol kinase pathway (polyol metabolism) in Mycobacterium intermedium.
